# Mismatch repair - Acidianus ambivalens
KEGG pathway aamb03430
Organism: Acidianus ambivalens (Prokaryotes > Archaea > Thermoproteota > Acidianus)
Genes are placed on KEGG's reference pathway by orthology. The organism may not use every step.
Class: Genetic Information Processing > Replication and repair

Genes
D1866_01135: DNA polymerase sliding clamp [K04802]
pcn (D1866_11390): proliferating cell nuclear antigen (pcna) [K04802]
D1866_11435: DNA polymerase sliding clamp [K04802]
D1866_10805: ATP-dependent DNA ligase [K10747; EC 6.5.1.1, 6.5.1.6, 6.5.1.7]
